Cysteine biosynthesis in Zobellella denitrificans F13-1

Genome GCF_002407485.1 (Gammaproteobacteria); 7 of 8 orthologous groups present.

- CysN, Sulfate adenylyltransferase large subunit (COG2895; EC 2.7.7.4): AN401_RS07675 (WP_094039569.1, 635 aa)
- CysC, Adenylylsulfate kinase (COG0529; EC 2.7.1.25): AN401_RS07675 (WP_094039569.1, 635 aa)
- CysH, Phosphoadenylyl sulfate (PAPS) reductase (COG0175; EC 1.8.4.8): AN401_RS01335 (WP_096778340.1, 255 aa), AN401_RS07680 (WP_094039570.1, 299 aa)
- CysJ, Sulfite reductase alpha subunit (flavoprotein) (COG0369; EC 1.8.1.2): AN401_RS01325 (WP_094039534.1, 600 aa), AN401_RS04745 (WP_096778664.1, 146 aa)
- CysI, Sulfite reductase beta subunit (hemoprotein) (COG0155; EC 1.8.1.2): AN401_RS01330 (WP_198401786.1, 567 aa)
- CysE, Serine acetyltransferase (COG1045; EC 2.3.1.30): AN401_RS00950 (WP_094038755.1, 260 aa)
- CysK, Cysteine synthase (COG0031; EC 2.5.1.47): AN401_RS00150 (WP_094041153.1, 299 aa), AN401_RS03835 (WP_094039969.1, 322 aa), AN401_RS10675 (WP_096779328.1, 346 aa)
Not found in this genome: MET3 (COG2046)
